Organism: Phaseolus vulgaris
Source: PlantRegMap
Method: promoter scan with the factor's binding motif, no further support

Genes with the motif in their promoter (238):
Phvul.006G045600, Phvul.006G015300, Phvul.011G101600, Phvul.003G137300, Phvul.009G178200, Phvul.007G195600, Phvul.008G187000, Phvul.011G148600, Phvul.006G091300, Phvul.006G167000, Phvul.008G261700, Phvul.010G140600, Phvul.010G012500, Phvul.003G112800, Phvul.011G008000, Phvul.011G065900, Phvul.001G122700, Phvul.010G134500, Phvul.011G183000, Phvul.005G129200, Phvul.006G116800, Phvul.006G208000, Phvul.001G253700, Phvul.010G026800, Phvul.006G087800,
Phvul.009G011000, Phvul.008G111100, Phvul.004G047900, Phvul.006G085900, Phvul.002G159300, Phvul.005G019500, Phvul.006G084500, Phvul.006G168400, Phvul.006G133500, Phvul.005G084400, Phvul.003G115400, Phvul.002G110200, Phvul.008G253200, Phvul.003G252200, Phvul.009G054000, Phvul.005G084800, Phvul.006G202000, Phvul.005G160000, Phvul.005G038500, Phvul.003G126800, Phvul.005G080500, Phvul.011G077800, Phvul.001G140900, Phvul.007G205200, Phvul.007G217100,
Phvul.005G039600, Phvul.003G188400, Phvul.005G145500, Phvul.008G034200, Phvul.001G067100, Phvul.L009400, Phvul.001G009900, Phvul.004G158100, Phvul.008G116100, Phvul.011G179600, Phvul.006G212200, Phvul.009G044100, Phvul.006G123200, Phvul.011G003800, Phvul.009G024900, Phvul.006G215500, Phvul.009G108700, Phvul.001G164900, Phvul.011G069600, Phvul.002G257600, Phvul.002G068300, Phvul.008G159200, Phvul.011G008400, Phvul.011G011000, Phvul.002G204000,
Phvul.005G127400, Phvul.004G122600, Phvul.002G205200, Phvul.008G251500, Phvul.007G037100, Phvul.007G102000, Phvul.011G194700, Phvul.008G062900, Phvul.002G026300, Phvul.001G264100, Phvul.006G030400, Phvul.006G117000, Phvul.002G075200, Phvul.005G016500, Phvul.001G130200, Phvul.L008200, Phvul.007G218100, Phvul.009G123400, Phvul.002G306600, Phvul.009G057200, Phvul.011G078900, Phvul.008G194700, Phvul.007G088200, Phvul.008G051500, Phvul.010G101100,
Phvul.004G038800, Phvul.011G154000, Phvul.008G044600, Phvul.009G249900, Phvul.001G122300, Phvul.001G060000, Phvul.009G204300, Phvul.009G112800, Phvul.008G223500, Phvul.005G139800, Phvul.001G169500, Phvul.004G021200, Phvul.008G089600, Phvul.002G059700, Phvul.005G094400, Phvul.002G297800, Phvul.008G271400, Phvul.003G139200, Phvul.011G034100, Phvul.008G049300, Phvul.002G166100, Phvul.001G138800, Phvul.005G165900, Phvul.011G177800, Phvul.007G065300,
Phvul.008G045200, Phvul.010G141400, Phvul.001G211100, Phvul.006G020900, Phvul.009G002600, Phvul.010G019000, Phvul.005G159100, Phvul.001G177000, Phvul.007G057600, Phvul.001G056300, Phvul.002G025700, Phvul.009G226700, Phvul.001G092100, Phvul.005G172000, Phvul.001G201900, Phvul.001G015100, Phvul.007G041900, Phvul.002G019000, Phvul.005G162300, Phvul.003G195800, Phvul.003G192700, Phvul.005G125000, Phvul.001G261500, Phvul.004G158300, Phvul.001G219000,
Phvul.005G050600, Phvul.007G247500, Phvul.003G081500, Phvul.004G158200, Phvul.007G184900, Phvul.006G167300, Phvul.002G187700, Phvul.002G021700, Phvul.006G069100, Phvul.011G180100, Phvul.007G085600, Phvul.004G041800, Phvul.008G092100, Phvul.010G156800, Phvul.002G169100, Phvul.006G019500, Phvul.001G125500, Phvul.009G236100, Phvul.008G022100, Phvul.011G017400, Phvul.010G038900, Phvul.007G279300, Phvul.005G138300, Phvul.006G001300, Phvul.008G127200,
Phvul.005G080300, Phvul.005G016100, Phvul.007G159000, Phvul.006G096100, Phvul.009G051100, Phvul.007G087700, Phvul.010G049000, Phvul.008G219800, Phvul.009G234600, Phvul.002G028800, Phvul.008G121000, Phvul.008G146000, Phvul.003G091500, Phvul.007G168500, Phvul.008G060400, Phvul.005G024700, Phvul.002G027100, Phvul.007G126500, Phvul.002G209000, Phvul.005G068800, Phvul.009G014800, Phvul.003G194100, Phvul.011G041100, Phvul.002G254200, Phvul.001G252100,
Phvul.003G123600, Phvul.005G163300, Phvul.002G144900, Phvul.007G181300, Phvul.002G144100, Phvul.008G154800, Phvul.001G003900, Phvul.007G035000, Phvul.008G251900, Phvul.009G165400, Phvul.011G135800, Phvul.005G097700, Phvul.007G111700, Phvul.009G149200, Phvul.001G263000, Phvul.006G097900, Phvul.008G172500, Phvul.007G036300, Phvul.008G153400, Phvul.001G156500, Phvul.005G076300, Phvul.002G129800, Phvul.003G214700, Phvul.002G017800, Phvul.002G217900,
Phvul.007G269600, Phvul.003G289200, Phvul.003G003500, Phvul.009G173100, Phvul.007G104100, Phvul.008G069800, Phvul.002G255900, Phvul.008G283100, Phvul.001G215600, Phvul.010G008600, Phvul.008G146900, Phvul.006G052500, Phvul.007G172300

Regulon: Phvul.010G118700 targets
